Peptidoglycan biosynthesis - Microbacterium caowuchunii
KEGG pathway mcaw00550
Organism: Microbacterium caowuchunii (Prokaryotes > Bacteria > Actinomycetota > Microbacterium)
The steps and any description are KEGG's general ones. This genome's genes are matched to them by orthology.
Class: Metabolism > Glycan biosynthesis and metabolism

## Reactions
* UDP-N-acetyl-alpha-D-glucosamine => UDP-N-acetyl-3-(1-carboxyvinyl)-D-glucosamine. Phosphoenolpyruvate + UDP-N-acetyl-alpha-D-glucosamine <=> UDP-N-acetyl-3-(1-carboxyvinyl)-D-glucosamine + Orthophosphate (R00660, EC 2.5.1.7). Catalysed by UDP-N-acetylglucosamine 1-carboxyvinyltransferase: murA (F6J84_06650).
* UDP-N-acetyl-3-(1-carboxyvinyl)-D-glucosamine => UDP-N-acetylmuramate. UDP-N-acetylmuramate + NAD+ <=> UDP-N-acetyl-3-(1-carboxyvinyl)-D-glucosamine + NADH + H+ (R03191, EC 1.3.1.98). Catalysed by UDP-N-acetylmuramate dehydrogenase: F6J84_03230.
* UDP-N-acetylmuramate => UDP-N-acetylmuramoyl-L-alanine. ATP + UDP-N-acetylmuramate + L-Alanine <=> ADP + Orthophosphate + UDP-N-acetylmuramoyl-L-alanine (R03193, EC 6.3.2.8). Catalysed by UDP-N-acetylmuramate--alanine ligase: murC (F6J84_09435).
* UDP-N-acetylmuramoyl-L-alanine => UDP-N-acetylmuramoyl-L-alanyl-D-glutamate. ATP + UDP-N-acetylmuramoyl-L-alanine + D-Glutamate <=> ADP + Orthophosphate + UDP-N-acetylmuramoyl-L-alanyl-D-glutamate (R02783, EC 6.3.2.9). Catalysed by UDP-N-acetylmuramoylalanine--D-glutamate ligase: F6J84_09450.
* UDP-N-acetylmuramoyl-L-alanyl-gamma-D-glutamyl-L-lysine + D-Alanyl-D-alanine => UDPMurNAc(oyl-L-Ala-D-gamma-Glu-L-Lys-D-Ala-D-Ala). ATP + UDP-N-acetylmuramoyl-L-alanyl-gamma-D-glutamyl-L-lysine + D-Alanyl-D-alanine <=> ADP + Orthophosphate + UDPMurNAc(oyl-L-Ala-D-gamma-Glu-L-Lys-D-Ala-D-Ala) (R04573, EC 6.3.2.10). Catalysed by UDP-N-acetylmuramoyl-tripeptide--D-alanyl-D-alanine ligase: murF (F6J84_09460).
* UDPMurNAc(oyl-L-Ala-D-gamma-Glu-L-Lys-D-Ala-D-Ala) + di-trans,poly-cis-Undecaprenyl phosphate => MurAc(oyl-L-Ala-D-gamma-Glu-L-Lys-D-Ala-D-Ala)-diphospho-undecaprenol. UDPMurNAc(oyl-L-Ala-D-gamma-Glu-L-Lys-D-Ala-D-Ala) + di-trans,poly-cis-Undecaprenyl phosphate <=> UMP + MurAc(oyl-L-Ala-D-gamma-Glu-L-Lys-D-Ala-D-Ala)-diphospho-undecaprenol (R05629, EC 2.7.8.13). Catalysed by phospho-N-acetylmuramoyl-pentapeptide-transferase: F6J84_09455.
* MurAc(oyl-L-Ala-D-gamma-Glu-L-Lys-D-Ala-D-Ala)-diphospho-undecaprenol => Undecaprenyl-diphospho-N-acetylmuramoyl-(N-acetylglucosamine)-L-alanyl-gamma-D-glutamyl-L-lysyl-D-alanyl-D-alanine. MurAc(oyl-L-Ala-D-gamma-Glu-L-Lys-D-Ala-D-Ala)-diphospho-undecaprenol + UDP-N-acetyl-alpha-D-glucosamine <=> Undecaprenyl-diphospho-N-acetylmuramoyl-(N-acetylglucosamine)-L-alanyl-gamma-D-glutamyl-L-lysyl-D-alanyl-D-alanine + UDP (R05662, EC 2.4.1.227). Catalysed by UDP-N-acetylglucosamine--N-acetylmuramyl-(pentapeptide) pyrophosphoryl-undecaprenol N-acetylglucosamine transferase: F6J84_09440.
* Undecaprenyl-diphospho-N-acetylmuramoyl-(N-acetylglucosamine)-L-alanyl-gamma-D-glutamyl-L-lysyl-D-alanyl-D-alanine => Undecaprenyl-diphospho-N-acetylmuramoyl-(N-acetylglucosamine)-L-alanyl-D-isoglutaminyl-L-lysyl-D-alanyl-D-alanine. ATP + Undecaprenyl-diphospho-N-acetylmuramoyl-(N-acetylglucosamine)-L-alanyl-gamma-D-glutamyl-L-lysyl-D-alanyl-D-alanine + Ammonia <=> ADP + Orthophosphate + Undecaprenyl-diphospho-N-acetylmuramoyl-(N-acetylglucosamine)-L-alanyl-D-isoglutaminyl-L-lysyl-D-alanyl-D-alanine (R05030, EC 6.3.5.13). Catalysed by lipid II isoglutaminyl synthase (glutamine-hydrolysing): F6J84_08255.
* UDP-N-acetylmuramoyl-L-alanyl-D-glutamate => UDP-N-acetylmuramoyl-L-alanyl-gamma-D-glutamyl-meso-2,6-diaminopimelate. ATP + UDP-N-acetylmuramoyl-L-alanyl-D-glutamate + meso-2,6-Diaminoheptanedioate <=> ADP + Orthophosphate + UDP-N-acetylmuramoyl-L-alanyl-gamma-D-glutamyl-meso-2,6-diaminopimelate (R02788, EC 6.3.2.13). Catalysed by UDP-N-acetylmuramoyl-L-alanyl-D-glutamate--2,6-diaminopimelate ligase: F6J84_10585.
* UDP-N-acetylmuramoyl-L-alanyl-gamma-D-glutamyl-meso-2,6-diaminopimelate + D-Alanyl-D-alanine => UDP-N-acetylmuramoyl-L-alanyl-D-glutamyl-6-carboxy-L-lysyl-D-alanyl-D-alanine. ATP + UDP-N-acetylmuramoyl-L-alanyl-gamma-D-glutamyl-meso-2,6-diaminopimelate + D-Alanyl-D-alanine <=> ADP + Orthophosphate + UDP-N-acetylmuramoyl-L-alanyl-D-glutamyl-6-carboxy-L-lysyl-D-alanyl-D-alanine (R04617, EC 6.3.2.10). Catalysed by UDP-N-acetylmuramoyl-tripeptide--D-alanyl-D-alanine ligase: murF.
* UDP-N-acetylmuramoyl-L-alanyl-D-glutamyl-6-carboxy-L-lysyl-D-alanyl-D-alanine + di-trans,poly-cis-Undecaprenyl phosphate => Undecaprenyl-diphospho-N-acetylmuramoyl-L-alanyl-D-glutamyl-meso-2,6-diaminopimeloyl-D-alanyl-D-alanine. UDP-N-acetylmuramoyl-L-alanyl-D-glutamyl-6-carboxy-L-lysyl-D-alanyl-D-alanine + di-trans,poly-cis-Undecaprenyl phosphate <=> UMP + Undecaprenyl-diphospho-N-acetylmuramoyl-L-alanyl-D-glutamyl-meso-2,6-diaminopimeloyl-D-alanyl-D-alanine (R05630, EC 2.7.8.13). Catalysed by phospho-N-acetylmuramoyl-pentapeptide-transferase: F6J84_09455.
* Undecaprenyl-diphospho-N-acetylmuramoyl-L-alanyl-D-glutamyl-meso-2,6-diaminopimeloyl-D-alanyl-D-alanine => Undecaprenyl-diphospho-N-acetylmuramoyl-(N-acetylglucosamine)-L-alanyl-D-glutamyl-meso-2,6-diaminopimeloyl-D-alanyl-D-alanine. Undecaprenyl-diphospho-N-acetylmuramoyl-L-alanyl-D-glutamyl-meso-2,6-diaminopimeloyl-D-alanyl-D-alanine + UDP-N-acetyl-alpha-D-glucosamine <=> Undecaprenyl-diphospho-N-acetylmuramoyl-(N-acetylglucosamine)-L-alanyl-D-glutamyl-meso-2,6-diaminopimeloyl-D-alanyl-D-alanine + UDP (R05032, EC 2.4.1.227). Catalysed by UDP-N-acetylglucosamine--N-acetylmuramyl-(pentapeptide) pyrophosphoryl-undecaprenol N-acetylglucosamine transferase: F6J84_09440.
* UDP-N-acetyl-3-(1-carboxyvinyl)-D-glucosamine => UDP-N-acetylmuramate. UDP-N-acetylmuramate + NADP+ <=> UDP-N-acetyl-3-(1-carboxyvinyl)-D-glucosamine + NADPH + H+ (R03192, EC 1.3.1.98). Catalysed by UDP-N-acetylmuramate dehydrogenase: F6J84_03230.
* D-Alanine <=> D-Alanyl-D-alanine. ATP + 2 D-Alanine <=> ADP + Orthophosphate + D-Alanyl-D-alanine (R01150, EC 6.3.2.4). Catalysed by D-alanine-D-alanine ligase: F6J84_06665.
* trans,trans-Farnesyl diphosphate => di-trans,poly-cis-Undecaprenyl diphosphate. trans,trans-Farnesyl diphosphate + 8 Isopentenyl diphosphate <=> di-trans,poly-cis-Undecaprenyl diphosphate + 8 Diphosphate (R06447, EC 2.5.1.31). Catalysed by undecaprenyl diphosphate synthase: F6J84_08520.
* di-trans,poly-cis-Undecaprenyl diphosphate => di-trans,poly-cis-Undecaprenyl phosphate. di-trans,poly-cis-Undecaprenyl diphosphate + H2O <=> di-trans,poly-cis-Undecaprenyl phosphate + Orthophosphate (R05627, EC 3.6.1.27). Catalysed by undecaprenyl-diphosphatase: F6J84_07535.

## Other genes on the map
* F6J84_00110: FtsW/RodA/SpoVE family cell cycle protein [K03588; EC 2.4.99.28]
* ftsW (F6J84_09445): putative lipid II flippase FtsW [K03588; EC 2.4.99.28]
* F6J84_09465: penicillin-binding protein 2 [K03587; EC 3.4.16.4]
* F6J84_00105: penicillin-binding protein 2 [K05364]
* F6J84_13660: D-alanyl-D-alanine carboxypeptidase [K07258; EC 3.4.16.4]
* F6J84_00885: M15 family metallopeptidase [K07260; EC 3.4.17.14]
* F6J84_08960: M15 family metallopeptidase [K07260; EC 3.4.17.14]
